MapMan bin: Coenzyme metabolism > FMN/FAD biosynthesis > FAD pyrophosphatase
Species: Brassica oleracea
Database: MapMan bin assignment (PLAZA 5.0)
Identifier: 7.10.12
Parent bin: Coenzyme metabolism > FMN/FAD biosynthesis

Genes assigned to this bin (4):
- BolC3t15179H
- BolC5t30732H
- BolC3t15180H
- BolC4t21962H
